Phosphatidylinositol phosphate biosynthesis in Winkia neuii BV029A5

Class: Phospholipid metabolism. Proteins placed by automatic annotation (unreviewed entries).

Member. Genes: HMPREF9240_00297 (K0YWX1)
  1,2-di-(9Z-octadecenoyl)-sn-glycero-3-cytidine-5'-diphosphate + 1D-myo-inositol 3-phosphate = 1,2-di-(9Z-octadecenoyl)-sn-glycero-3-phospho-(1D-myo-inositol-3-phosphate) + CMP + H(+) [RHEA:61216]
  a CDP-1,2-diacyl-sn-glycerol + 1D-myo-inositol 3-phosphate = a 1,2-diacyl-sn-glycero-3-phospho-(1D-myo-inositol-3-phosphate) + CMP + H(+) [RHEA:60504]
